Siroheme biosynthesis in Lysobacter antibioticus

Class: Porphyrin-containing compound metabolism. Proteins placed by automatic annotation (unreviewed entries).

Sub-pathway: sirohydrochlorin from precorrin-2
Step 1 of 1: precorrin-2 dehydrogenase (EC 1.3.1.76). Genes: cysG (LA76x_1596, A0A0S2DS22), LA76x_2850 (A0A0S2FBV0)
  precorrin-2 + NAD(+) = sirohydrochlorin + NADH + 2 H(+) [RHEA:15613]

Not placed at a step:
Other members. Genes: cobA (LA76x_2832, A0A0S2FBK6)
